# Secondary metabolism > terpenoids > carotenoid biosynthesis > xanthophylls > carotenoid hydroxylase activities > carotenoid hydroxylase

Organism: Acer truncatum
Source: MapMan bin assignment (PLAZA 5.0)

Genes assigned to this bin (1):
- Atru.chr8.1001

Identifier: 9.1.6.2.1.4
Parent bin: Secondary metabolism > terpenoids > carotenoid biosynthesis > xanthophylls > carotenoid hydroxylase activities
